Organism: Corynebacterium lowii. Proteins placed by automatic annotation (unreviewed entries).

Sub-pathway: L-serine from 3-phospho-D-glycerate
Step 1 of 3: phosphoglycerate dehydrogenase (EC 1.1.1.95); 2-oxoglutarate reductase (EC 1.1.1.399). Genes: serA (Clow_01340, A0A0Q1AIE0)
  (2R)-3-phosphoglycerate + NAD(+) = 3-phosphooxypyruvate + NADH + H(+) [RHEA:12641]
  (R)-2-hydroxyglutarate + NAD(+) = 2-oxoglutarate + NADH + H(+) [RHEA:49612]
Step 2 of 3: phosphoserine transaminase (EC 2.6.1.52). Genes: serC (Clow_01786, A0A0N8W091)
  O-phospho-L-serine + 2-oxoglutarate = 3-phosphooxypyruvate + L-glutamate [RHEA:14329]
  4-(phosphooxy)-L-threonine + 2-oxoglutarate = (R)-3-hydroxy-2-oxo-4-phosphooxybutanoate + L-glutamate [RHEA:16573]
Step 3 of 3: phosphoserine phosphatase (EC 3.1.3.3). Genes: serB_2 (Clow_02114, A0A0Q1DXA1)
  O-phospho-D-serine + H2O = D-serine + phosphate [RHEA:24873]
  O-phospho-L-serine + H2O = L-serine + phosphate [RHEA:21208]

Pathway: L-serine biosynthesis (amino-acid biosynthesis) in Corynebacterium lowii.
